Secondary metabolism > terpenoids > carotenoid biosynthesis
Vaccinium macrocarpon, MapMan bin assignment (PLAZA 5.0)

Identifier: 9.1.6
Parent bin: Secondary metabolism > terpenoids
Child terms with annotated genes: Secondary metabolism > terpenoids > carotenoid biosynthesis > carotenes (4); Secondary metabolism > terpenoids > carotenoid biosynthesis > xanthophylls (10); Secondary metabolism > terpenoids > carotenoid biosynthesis > apocarotenoids (3)

Secondary metabolism > terpenoids > carotenoid biosynthesis > carotenes (4):
vmacro17066, vmacro05071, vmacro20462, vmacro06304

Secondary metabolism > terpenoids > carotenoid biosynthesis > xanthophylls (10):
vmacro05556 vmacro16076 vmacro08759 vmacro06628 vmacro09815 vmacro19610 vmacro12852 vmacro13619 vmacro08803 vmacro05340

Secondary metabolism > terpenoids > carotenoid biosynthesis > apocarotenoids (3):
- vmacro05209
- vmacro05208
- vmacro04812
